MapMan bin: Lipid metabolism > glycerolipid biosynthesis > phosphatidylethanolamine > CDP-ethanolamine pathway
Species: Oropetium thomaeum
Database: MapMan bin assignment (PLAZA 5.0)
Identifier: 5.2.4.1
Parent bin: Lipid metabolism > glycerolipid biosynthesis > phosphatidylethanolamine
Child terms with annotated genes: Lipid metabolism > glycerolipid biosynthesis > phosphatidylethanolamine > CDP-ethanolamine pathway > serine decarboxylase (1); Lipid metabolism > glycerolipid biosynthesis > phosphatidylethanolamine > CDP-ethanolamine pathway > ethanolamine kinase (1); Lipid metabolism > glycerolipid biosynthesis > phosphatidylethanolamine > CDP-ethanolamine pathway > CTP:phosphorylethanolamine cytidylyltransferase (2); Lipid metabolism > glycerolipid biosynthesis > phosphatidylethanolamine > CDP-ethanolamine pathway > aminoalcohol phosphotransferase (2)

Lipid metabolism > glycerolipid biosynthesis > phosphatidylethanolamine > CDP-ethanolamine pathway > serine decarboxylase (1):
Ot_Chr1_g11390

Lipid metabolism > glycerolipid biosynthesis > phosphatidylethanolamine > CDP-ethanolamine pathway > ethanolamine kinase (1):
Ot_Chr2_g05796

Lipid metabolism > glycerolipid biosynthesis > phosphatidylethanolamine > CDP-ethanolamine pathway > CTP:phosphorylethanolamine cytidylyltransferase (2):
Ot_Chr2_g22104, Ot_Chr9_g13956

Lipid metabolism > glycerolipid biosynthesis > phosphatidylethanolamine > CDP-ethanolamine pathway > aminoalcohol phosphotransferase (2):
Ot_Chr2_gn32544, Ot_Chr1_g14177
